A KEGG organism pathway
Organism: Caldilinea aerophila (Prokaryotes > Bacteria > Chloroflexota > Caldilinea)
Derived from the reference map by orthology, which does not show that the pathway is active here.

Reaction sequence 1
Step 1: L-Glutamate => N-Acetyl-L-glutamate. Acetyl-CoA + L-Glutamate <=> CoA + N-Acetyl-L-glutamate (R00259, EC 2.3.1.1). Catalysed by amino-acid N-acetyltransferase: CLDAP_13940, CLDAP_16940; glutamate N-acetyltransferase / amino-acid N-acetyltransferase: argJ (CLDAP_03210).
Step 2: N-Acetyl-L-glutamate => N-Acetyl-L-glutamate 5-phosphate. ATP + N-Acetyl-L-glutamate <=> ADP + N-Acetyl-L-glutamate 5-phosphate (R02649, EC 2.7.2.8). Catalysed by acetylglutamate kinase: argB (CLDAP_16920).
Step 3: N-Acetyl-L-glutamate 5-phosphate => N-Acetyl-L-glutamate 5-semialdehyde. N-Acetyl-L-glutamate 5-semialdehyde + Orthophosphate + NADP+ <=> N-Acetyl-L-glutamate 5-phosphate + NADPH + H+ (R03443, EC 1.2.1.38). Catalysed by N-acetyl-gamma-glutamyl-phosphate reductase: argC (CLDAP_16910).
Step 4: N-Acetyl-L-glutamate 5-semialdehyde => N-Acetylornithine. N-Acetylornithine + 2-Oxoglutarate <=> N-Acetyl-L-glutamate 5-semialdehyde + L-Glutamate (R02283, EC 2.6.1.11). Catalysed by acetylornithine/N-succinyldiaminopimelate aminotransferase: argD (CLDAP_16930).
Step 5: N-Acetylornithine <=> L-Ornithine. N-Acetylornithine + L-Glutamate <=> L-Ornithine + N-Acetyl-L-glutamate (R02282, EC 2.3.1.35). Catalysed by glutamate N-acetyltransferase / amino-acid N-acetyltransferase: argJ.

Reaction sequence 2
Step 1: Carbamoyl phosphate + L-Ornithine => L-Citrulline. Carbamoyl phosphate + L-Ornithine <=> Orthophosphate + L-Citrulline (R01398, EC 2.1.3.3). Catalysed by ornithine carbamoyltransferase: argF (CLDAP_17110).
Step 2: L-Citrulline + L-Aspartate => N-(L-Arginino)succinate. ATP + L-Citrulline + L-Aspartate <=> AMP + Diphosphate + N-(L-Arginino)succinate (R01954, EC 6.3.4.5). Catalysed by argininosuccinate synthase: argG (CLDAP_03200).
Step 3: N-(L-Arginino)succinate => L-Arginine + Fumarate. N-(L-Arginino)succinate <=> Fumarate + L-Arginine (R01086, EC 4.3.2.1). Catalysed by argininosuccinate lyase: argH (CLDAP_11130).

Reaction sequence 3 (genes listed for only part of it)
Step 1: L-Glutamate => LysW-L-glutamate. Reaction R10929. No gene is listed for this step.
Step 2: LysW-L-glutamate => LysW-L-glutamyl 5-phosphate. LysW-L-glutamate + ATP <=> LysW-L-glutamyl 5-phosphate + ADP (R10930, EC 2.7.2.19). Catalysed by [amino group carrier protein]-L-2-aminoadipate/L-glutamate 6-kinase: argB (CLDAP_41070).
Step 3: LysW-L-glutamyl 5-phosphate => LysW-L-glutamate 5-semialdehyde. LysW-L-glutamyl 5-phosphate + NADPH + H+ <=> LysW-L-glutamate 5-semialdehyde + NADP+ + Orthophosphate (R10931, EC 1.2.1.106). Catalysed by [amino group carrier protein]-6-phospho-L-2-aminoadipate/5-phospho-L-glutamate reductase: argC (CLDAP_41080).
Step 4: LysW-L-glutamate 5-semialdehyde => LysW-L-ornithine. LysW-L-glutamate 5-semialdehyde + L-Glutamate <=> LysW-L-ornithine + 2-Oxoglutarate (R10932, EC 2.6.1.-). Catalysed by [amino-group carrier protein]-gamma-(L-lysyl/L-ornithyl)-L-glutamate aminotransferase: argD (CLDAP_41060).
Step 5: LysW-L-ornithine => L-Ornithine. LysW-L-ornithine + H2O <=> L-Ornithine + alpha-Aminoadipate carrier protein LysW (R10933, EC 3.5.1.132). Catalysed by [amino group carrier protein]-lysine/ornithine hydrolase: lysK (CLDAP_41050).

Further reactions
* N-Acetylornithine + Carbamoyl phosphate => N-Acetyl-L-citrulline. Carbamoyl phosphate + N-Acetylornithine <=> Orthophosphate + N-Acetyl-L-citrulline (R07245, EC 2.1.3.9). Catalysed by N-acetylornithine carbamoyltransferase: CLDAP_10970.
* Ammonia => L-Glutamine. ATP + L-Glutamate + Ammonia <=> ADP + Orthophosphate + L-Glutamine (R00253, EC 6.3.1.2). Catalysed by glutamine synthetase: glnA (CLDAP_28040), glnA (CLDAP_19720), glnA (CLDAP_19730).
* L-Arginine => L-Ornithine + Urea. L-Arginine + H2O <=> L-Ornithine + Urea (R00551, EC 3.5.3.1). Catalysed by arginase: rocF (CLDAP_03470).
* L-Glutamate <=> Ammonia. L-Glutamate + NAD+ + H2O <=> 2-Oxoglutarate + Ammonia + NADH + H+ (R00243, EC 1.4.1.3). Catalysed by glutamate dehydrogenase (NAD(P)+): CLDAP_31860, CLDAP_01770.
* Ammonia <=> Carbamoyl phosphate. ATP + Ammonia + HCO3- <=> ADP + Carbamoyl phosphate + H2O (R00150, EC 2.7.2.2). Catalysed by carbamate kinase: CLDAP_19300.
* L-Glutamate <=> Ammonia. L-Glutamate + NADP+ + H2O <=> 2-Oxoglutarate + Ammonia + NADPH + H+ (R00248, EC 1.4.1.3). Catalysed by glutamate dehydrogenase (NAD(P)+): CLDAP_31860, CLDAP_01770.
* L-Glutamine => Ammonia. L-Glutamine + H2O <=> L-Glutamate + Ammonia (R00256, EC 3.5.1.2). Catalysed by phosphoribosylformylglycinamidine synthase subunit PurQ / glutaminase: purQ (CLDAP_04990).
* Urea => Ammonia + HCO3-. Urea + 2 H2O <=> HCO3- + 2 Ammonia (R13420, EC 3.5.1.5). Catalysed by urease subunit alpha: ureC (CLDAP_03160); urease subunit gamma: ureA (CLDAP_03170).
* 2-Oxoglutarate => L-Glutamate. L-Aspartate + 2-Oxoglutarate <=> Oxaloacetate + L-Glutamate (R00355, EC 2.6.1.1). Catalysed by aspartate aminotransferase: CLDAP_09290; aspartate aminotransferase: CLDAP_18850.

Other genes on the map
* CLDAP_04840: putative lysine biosynthesis protein LysW [K05826]

The pathway described above: Arginine biosynthesis - Caldilinea aerophila
KEGG pathway cap00220
Class: Metabolism > Amino acid metabolism

Modules complete in this genome
* Ornithine biosynthesis, glutamate => ornithine (M00028)
* Arginine biosynthesis, ornithine => arginine (M00844)
